Fatty acid beta-oxidation in Pelistega europaea

Class: Lipid metabolism. Proteins placed by automatic annotation (unreviewed entries).

Member: long-chain-acyl-CoA dehydrogenase (EC 1.3.8.8); medium-chain acyl-CoA dehydrogenase (EC 1.3.8.7). Genes: HKX40_03385 (A0A7Y4L947)
  a long-chain 2,3-saturated fatty acyl-CoA + oxidized [electron-transfer flavoprotein] + H(+) = a long-chain (2E)-enoyl-CoA + reduced [electron-transfer flavoprotein] [RHEA:17721]
  a medium-chain 2,3-saturated fatty acyl-CoA + oxidized [electron-transfer flavoprotein] + H(+) = a medium-chain (2E)-enoyl-CoA + reduced [electron-transfer flavoprotein] [RHEA:14477]
Member: 3-hydroxyacyl-CoA dehydrogenase (EC 1.1.1.35). Genes: HKX40_03395 (A0A7Y4L903)
  a (3S)-3-hydroxyacyl-CoA + NAD(+) = a 3-oxoacyl-CoA + NADH + H(+) [RHEA:22432]
